Malonyl-CoA biosynthesis in Vibrio ichthyoenteri ATCC 700023

Class: Lipid metabolism. Proteins placed by automatic annotation (unreviewed entries).

Sub-pathway: malonyl-CoA from acetyl-CoA
Step 1 of 1: biotin carboxylase (EC 6.3.4.14). Genes: VII00023_15628 (F9S8B7)
  N(6)-biotinyl-L-lysyl-[protein] + hydrogencarbonate + ATP = N(6)-carboxybiotinyl-L-lysyl-[protein] + ADP + phosphate + H(+) [RHEA:13501]
Step 1 of 1: acetyl-CoA carboxytransferase (EC 2.1.3.15). Genes: accD (VII00023_13422, F9RXW4), accA (VII00023_02484, F9S0Q0)
  N(6)-carboxybiotinyl-L-lysyl-[protein] + acetyl-CoA = N(6)-biotinyl-L-lysyl-[protein] + malonyl-CoA [RHEA:54728]
